# Inositol phosphate metabolism - Glutamicibacter halophytocola
KEGG pathway gar00562
Organism: Glutamicibacter halophytocola (Prokaryotes > Bacteria > Actinomycetota > Glutamicibacter)
Derived from the reference map by orthology, which does not show that the pathway is active here.
Class: Metabolism > Carbohydrate metabolism

[Reactions]
1D-myo-Inositol 3-phosphate => myo-Inositol. 1D-myo-Inositol 3-phosphate + H2O <=> myo-Inositol + Orthophosphate (R01187, EC 3.1.3.25). Catalysed by myo-inositol-1(or 4)-monophosphatase: AOZ07_03470, AOZ07_04630.
Inositol 1-phosphate => myo-Inositol. Inositol 1-phosphate + H2O <=> myo-Inositol + Orthophosphate (R01185, EC 3.1.3.25). Catalysed by myo-inositol-1(or 4)-monophosphatase: AOZ07_03470, AOZ07_04630.
myo-Inositol <=> 2,4,6/3,5-Pentahydroxycyclohexanone. myo-Inositol + NAD+ <=> 2,4,6/3,5-Pentahydroxycyclohexanone + NADH + H+ (R01183, EC 1.1.1.18). Catalysed by myo-inositol 2-dehydrogenase / D-chiro-inositol 1-dehydrogenase: AOZ07_17240, AOZ07_17280, AOZ07_17365, AOZ07_17410, AOZ07_17435.
2,4,6/3,5-Pentahydroxycyclohexanone <=> 3D-3,5/4-Trihydroxycyclohexane-1,2-dione. 2,4,6/3,5-Pentahydroxycyclohexanone <=> 3D-3,5/4-Trihydroxycyclohexane-1,2-dione + H2O (R02782, EC 4.2.1.44). Catalysed by inosose dehydratase: AOZ07_17440.
3D-3,5/4-Trihydroxycyclohexane-1,2-dione => 5-Deoxy-D-glucuronate. 3D-3,5/4-Trihydroxycyclohexane-1,2-dione + H2O <=> 5-Deoxy-D-glucuronate (R08603, EC 3.7.1.22). Catalysed by 3D-(3,5/4)-trihydroxycyclohexane-1,2-dione acylhydrolase (decyclizing): AOZ07_17450.
5-Deoxy-D-glucuronate <=> 2-Deoxy-5-keto-D-gluconic acid (R08503, EC 5.3.1.30). Catalysed by 5-deoxy-glucuronate isomerase: AOZ07_17400.
2-Deoxy-5-keto-D-gluconic acid => 2-Deoxy-5-keto-D-gluconic acid 6-phosphate. 2-Deoxy-5-keto-D-gluconic acid + ATP <=> 2-Deoxy-5-keto-D-gluconic acid 6-phosphate + ADP (R05661, EC 2.7.1.92). Catalysed by 5-dehydro-2-deoxygluconokinase: AOZ07_17460.
3-Oxopropanoate => Acetyl-CoA. 3-Oxopropanoate + CoA + NAD+ <=> Acetyl-CoA + CO2 + NADH + H+ (R00705, EC 1.2.1.18, 1.2.1.27). Catalysed by malonate-semialdehyde dehydrogenase (acetylating) / methylmalonate-semialdehyde dehydrogenase: AOZ07_13390, AOZ07_17445.
3-Oxopropanoate => Acetyl-CoA. 3-Oxopropanoate + CoA + NADP+ <=> Acetyl-CoA + CO2 + NADPH + H+ (R00706, EC 1.2.1.18). Catalysed by malonate-semialdehyde dehydrogenase (acetylating) / methylmalonate-semialdehyde dehydrogenase: AOZ07_13390, AOZ07_17445.
Glycerone phosphate => D-Glyceraldehyde 3-phosphate. D-Glyceraldehyde 3-phosphate <=> Glycerone phosphate (R01015, EC 5.3.1.1). Catalysed by triosephosphate isomerase (TIM): AOZ07_09865.
myo-Inositol 4-phosphate => myo-Inositol. myo-Inositol 4-phosphate + H2O <=> myo-Inositol + Orthophosphate (R01186, EC 3.1.3.25). Catalysed by myo-inositol-1(or 4)-monophosphatase: AOZ07_03470, AOZ07_04630.
D-Glucose 6-phosphate <=> 1D-myo-Inositol 3-phosphate (R07324, EC 5.5.1.4). Catalysed by myo-inositol-1-phosphate synthase: AOZ07_05650, AOZ07_17890.
1D-chiro-Inositol <=> 1-Keto-D-chiro-inositol. 1D-chiro-Inositol + NAD+ <=> 1-Keto-D-chiro-inositol + NADH + H+ (R09951, EC 1.1.1.369). Catalysed by myo-inositol 2-dehydrogenase / D-chiro-inositol 1-dehydrogenase: AOZ07_17240, AOZ07_17280, AOZ07_17365, AOZ07_17410, AOZ07_17435.
